# Homologous recombination - Shewanella inventionis
KEGG pathway sinv03440
Organism: Shewanella inventionis (Prokaryotes > Bacteria > other Gammaproteobacteria > Shewanella)
Projected from a reference pathway through KEGG orthologs, so not all of it need apply to this organism.
Class: Genetic Information Processing > Replication and repair

Homologous recombination (HR) is essential for the accurate repair of DNA double-strand breaks (DSBs), potentially lethal lesions. HR takes place in the late S-G2 phase of the cell cycle and involves the generation of a single-stranded region of DNA, followed by strand invasion, formation of a Holliday junction, DNA synthesis using the intact strand as a template, branch migration and resolution. It is investigated that RecA/Rad51 family proteins play a central role. The breast cancer susceptibility protein Brca2 and the RecQ helicase BLM (Bloom syndrome mutated) are tumor suppressors that maintain genome integrity, at least in part, through HR.

Genes
- recJ (K8B83_19555): single-stranded-DNA-specific exonuclease RecJ [K07462; EC 3.1.-.-]
- ssb (K8B83_04385): single-stranded DNA-binding protein [K03111]
- ssb (K8B83_07930): single-stranded DNA-binding protein [K03111]
- recF (K8B83_02195): DNA replication/repair protein RecF [K03629]
- recO (K8B83_18165): DNA repair protein RecO [K03584]
- recR (K8B83_10865): recombination mediator RecR [K06187]
- recA (K8B83_08400): recombinase RecA [K03553]
- polA (K8B83_01375): DNA polymerase I [K02335; EC 2.7.7.7]
- ruvA (K8B83_13525): Holliday junction branch migration protein RuvA [K03550]
- ruvB (K8B83_13520): Holliday junction branch migration DNA helicase RuvB [K03551; EC 5.6.2.4]
- ruvC (K8B83_13530): crossover junction endodeoxyribonuclease RuvC [K01159; EC 3.1.21.10]
- recG (K8B83_00150): ATP-dependent DNA helicase RecG [K03655; EC 5.6.2.4]
- recB (K8B83_15780): exodeoxyribonuclease V subunit beta [K03582; EC 3.1.11.5]
- recC (K8B83_15775): exodeoxyribonuclease V subunit gamma [K03583; EC 3.1.11.5]
- recD (K8B83_15785): exodeoxyribonuclease V subunit alpha [K03581; EC 3.1.11.5]
- dnaE (K8B83_09620): DNA polymerase III subunit alpha [K02337; EC 2.7.7.7]
- dnaN (K8B83_02190): DNA polymerase III subunit beta [K02338; EC 2.7.7.7]
- dnaX (K8B83_10840): DNA polymerase III subunit gamma/tau [K02343; EC 2.7.7.7]
- holA (K8B83_19395): DNA polymerase III subunit delta [K02340; EC 2.7.7.7]
- holB (K8B83_13855): DNA polymerase III subunit delta' [K02341; EC 2.7.7.7]
- K8B83_02155: 3'-5' exonuclease [K02342; EC 2.7.7.7]
- K8B83_07660: DNA polymerase III subunit epsilon [K02342; EC 2.7.7.7]
- K8B83_10925: 3'-5' exonuclease [K02342; EC 2.7.7.7]
- K8B83_11535: 3'-5' exonuclease [K02342; EC 2.7.7.7]
- K8B83_13135: 3'-5' exonuclease [K02342; EC 2.7.7.7]
- dnaQ (K8B83_13680): DNA polymerase III subunit epsilon [K02342; EC 2.7.7.7]
- K8B83_14865: DNA polymerase III subunit epsilon [K02342; EC 2.7.7.7]
- K8B83_07235: DNA polymerase III subunit chi [K02339; EC 2.7.7.7]
- priA (K8B83_04130): primosomal protein N' [K04066; EC 5.6.2.4]
- priB (K8B83_05540): primosomal replication protein N [K02686]
- K8B83_16185: primosomal replication protein [K04067]
